Minicystis-rosea (paromita98/RECONSTRUCTION-OF-GENOME-SCALE-METABOLIC-MODEL): 4-aminophenol degradation
Organism: Minicystis rosea
5 reactions and 7 genes.

- O2 + Hydroxyquinol => 2 H+ + Maleylacetate in the cytosol. Benzene-1,2,4-triol:oxygen 1,2-oxidoreductase (decyclizing) (EC 1.13.11.37), no gene assigned. KEGG R03891; MetaNetX MNXR108506.
- H+ + NADH + Maleylacetate => NAD + 3-Oxoadipate in the cytosol. 3-oxoadipate:NAD+ oxidoreductase (EC 1.3.1.32), encoded by NZ_CP016211_1_13020387_13018873 or NZ_CP016211_1_14442494_14441388 or NZ_CP016211_1_15299171_15297720 or NZ_CP016211_1_15517313_15515907 or NZ_CP016211_1_2927564_2926212 or NZ_CP016211_1_3965254_3966495 or NZ_CP016211_1_6728941_6727532. KEGG R02988; MetaNetX MNXR107871.
- H+ + NADPH + Maleylacetate => NADP + 3-Oxoadipate in the cytosol. 3-oxoadipate:NADP+ oxidoreductase (EC 1.3.1.32), encoded by NZ_CP016211_1_13020387_13018873 or NZ_CP016211_1_14442494_14441388 or NZ_CP016211_1_15299171_15297720 or NZ_CP016211_1_15517313_15515907 or NZ_CP016211_1_2927564_2926212 or NZ_CP016211_1_3965254_3966495 or NZ_CP016211_1_6728941_6727532. KEGG R02989; MetaNetX MNXR107872.
- O2 + Hydroxyquinol => 2 H+ + 3-Hydroxy-cis,cis-muconate in the cytosol. Benzene-1,2,4-triol:oxygen 1,2-oxidoreductase (decyclizing) (EC 1.13.11.37), no gene assigned. KEGG R03891; MetaNetX MNXR108506.
- H+ + NADH + 5-Methylmaleylacetate => NAD + 2-Methyl-3-oxoadipate in the cytosol. maleylacetate reductase (EC 1.3.1.32), encoded by NZ_CP016211_1_13020387_13018873 or NZ_CP016211_1_14442494_14441388 or NZ_CP016211_1_15299171_15297720 or NZ_CP016211_1_15517313_15515907 or NZ_CP016211_1_2927564_2926212 or NZ_CP016211_1_3965254_3966495 or NZ_CP016211_1_6728941_6727532.

Genes: NZ_CP016211_1_13020387_13018873, NZ_CP016211_1_14442494_14441388, NZ_CP016211_1_15299171_15297720, NZ_CP016211_1_15517313_15515907, NZ_CP016211_1_2927564_2926212, NZ_CP016211_1_3965254_3966495, NZ_CP016211_1_6728941_6727532